MapMan bin: Protein homeostasis > ubiquitin-proteasome system > membrane-associated protein degradation > inner nuclear membrane-associated protein degradation (INMAD)
Species: Aegilops tauschii
Database: MapMan bin assignment (PLAZA 5.0)
Identifier: 19.2.4.5
Parent bin: Protein homeostasis > ubiquitin-proteasome system > membrane-associated protein degradation
Child terms with annotated genes: Protein homeostasis > ubiquitin-proteasome system > membrane-associated protein degradation > inner nuclear membrane-associated protein degradation (INMAD) > substrate-to-CDC48 bridging factor (PUX3/4/5) (2)

Protein homeostasis > ubiquitin-proteasome system > membrane-associated protein degradation > inner nuclear membrane-associated protein degradation (INMAD) > substrate-to-CDC48 bridging factor (PUX3/4/5) (2):
AET2Gv20741000 AET7Gv20951000
